EMBL GEMs Desulfobacterium autotrophicum HRM2: Glycine and Serine Metabolism
Organism: Desulfobacterium autotrophicum HRM2
6 reactions and 8 genes.
The model file names no subsystems; reactions are grouped by the subsystem or pathway that their identifiers have in BiGG, VMH, KEGG or MetaCyc, so a group may be only a fragment of its pathway.

reaction | equation | compartment | EC | gene rule | PMID
Glycerate kinase | ATP + (R)-Glycerate -> D-Glycerate 2-phosphate + ADP + H+ | cytosol | 2.7.1.31 | WP_015905854.1 | -
Phosphoglycerate dehydrogenase | 3-Phospho-D-glycerate + NAD+ -> 3-Phosphohydroxypyruvate + H+ + NADH | cytosol | 1.1.1.95 | WP_015905365.1 or WP_015906531.1 | -
Phosphoserine transaminase | 3-Phosphohydroxypyruvate + L-Glutamate -> 2-Oxoglutarate + O-Phospho-L-serine | cytosol | 2.6.1.52 | WP_015905364.1 | -
Phosphoserine phosphatase (L-serine) | H2O + O-Phospho-L-serine -> Phosphate + L-Serine | cytosol | 3.1.3.3 | WP_015904047.1 or WP_015906014.1 | -
Glycine hydroxymethyltransferase, reversible | L-Serine + 5,6,7,8-Tetrahydrofolate <-> Glycine + H2O + 5,10-Methylenetetrahydrofolate | cytosol | 2.1.2.1 | WP_015904975.1 | -
Glycine C-acetyltransferase | Acetyl-CoA + Glycine <-> L-2-Amino-3-oxobutanoate + CoA | cytosol | 2.3.1.37 | WP_012663257.1 | -

Genes: WP_015904975.1, WP_012663257.1, WP_015905854.1, WP_015905365.1, WP_015906531.1, WP_015905364.1, WP_015904047.1, WP_015906014.1